C3
Organism: Mus musculus (translated from human by orthology)
Modification: cleavage
Protein name: Complement C3

Substrates and sites (the sources may list a subunit or partner of the modifying enzyme):
- C3: Arg748 [SIGNOR; PMID 26489954, 26806831]
- C5: Arg678 [SIGNOR; PMID 26489954, 31331124]